AGORA2 Granulicatella elegans ATCC 700633: Galactose metabolism
Organism: Granulicatella elegans ATCC 700633
4 reactions and 5 genes.
Reactions are grouped by the subsystem they have in other AGORA2 strains.

1. Galactose-1-Phosphate Uridylyltransferase (GALT), EC 2.7.7.10, 2.7.7.64
   D-galactopyranose 1-phosphate + proton + UTP <-> Diphosphate + UDP-D-galactose(2-)  (cytoplasm)
   Genes: g.2649.peg.227 or g.2649.peg.1353

2. UDPglucose 4-Epimerase (UDPG4E), EC 5.1.3.2
   UDPglucose <-> UDP-D-galactose(2-)  (cytoplasm)
   Genes: g.2649.peg.995

3. UTP-Glucose-1-Phosphate Uridylyltransferase (GALU), EC 2.7.7.9
   D-Glucose 1-phosphate + proton + UTP <-> Diphosphate + UDPglucose  (cytoplasm)
   Genes: g.2649.peg.209

4. Tagatose-bisphosphate aldolase (TGBPA), EC 4.1.2.40
   D-Tagatose 1,6-biphosphate <-> Dihydroxyacetone phosphate + Glyceraldehyde 3-phosphate  (cytoplasm)
   Genes: g.2649.peg.1505

Genes: g.2649.peg.227, g.2649.peg.1353, g.2649.peg.209, g.2649.peg.1505, g.2649.peg.995